CTP biosynthesis via de novo pathway in Methyloradius palustris

Class: Pyrimidine metabolism. Proteins placed by automatic annotation (unreviewed entries).

Sub-pathway: UDP from UMP (UMPK route)
Step 1 of 1: UMP kinase (EC 2.7.4.22). Genes: pyrH (ZMTM_12960, A0A8D5FZJ0)
  UMP + ATP = UDP + ADP [RHEA:24400]

Sub-pathway: CTP from UDP
Step 2 of 2: CTP synthase (glutamine hydrolyzing) (EC 6.3.4.2). Genes: pyrG (ZMTM_16620, A0A8D5G3M3)
  UTP + L-glutamine + ATP + H2O = CTP + L-glutamate + ADP + phosphate + 2 H(+) [RHEA:26426]
  UTP + NH4(+) + ATP = CTP + ADP + phosphate + 2 H(+) [RHEA:16597]
  L-glutamine + H2O = L-glutamate + NH4(+) [RHEA:15889]
